# Protein homeostasis > autophagy > nucleation complexes > regulatory kinase component VPS15

Organism: Lactuca sativa
Source: MapMan bin assignment (PLAZA 5.0)

Genes assigned to this bin (2):
- Lsat_1_v5_gn_7_39580
- Lsat_1_v5_gn_0_39700

Identifier: 19.3.2.4
Parent bin: Protein homeostasis > autophagy > nucleation complexes
